One subsystem of 9913 (GEMsforTrophicLevels), a genome-scale metabolic model of Bos taurus: 9 reactions and 15 genes.

reaction | equation | compartment | EC | gene rule | PMID
HMR_0801 | LacCer pool + UDP-galactose → globotriaosylceramide + H+ + UDP | cytosol | 2.4.1.228 | ENSBTAG00000026497 | -
Alpha-Galactosidase | globotriaosylceramide + H2O → galactose + LacCer pool | cytosol | 3.2.1.22 | GLA | -
Beta-N-Acetylhexosaminidase | globoside + H2O → globotriaosylceramide + N-acetylgalactosamine | cytosol | 3.2.1.52 | HEXA or HEXB or HEXD or LOC786974 | -
HMR 0809 | globoside + UDP-galactose → galactosylgloboside + H+ + UDP | cytosol | 2.4.1.- | ENSBTAG00000023407 | -
Beta-Galactoside Alpha-2, 3-Sialyltransferase | CMP-N-acetylneuraminate + galactosylgloboside → CMP + monosialylgalactosylgloboside | cytosol | 2.4.99.4 | ST3GAL1 or ST3GAL4 or ST3GAL2 | -
Alpha-N-Acetylneuraminate Alpha-2, 8-Sialyltransferase | monosialylgalactosylgloboside + UDP-N-acetyl-D-galactosamine → H+ + UDP + V3(NeuAc)2-Gb5Cer | cytosol | 2.4.99.8 | ST8SIA1 | -
HMR_0813 | galactosylgloboside + GDP-L-fucose → GDP + globo-H + H+ | cytosol | 2.4.1.69 | ENSBTAG00000021557 or FUT1 | -
Globoside Alpha-N-Acetylgalactosaminyltransferase | globoside + UDP-N-acetyl-D-galactosamine → H+ + IV3GalNAca-Gb4Cer + UDP | cytosol | 2.4.1.88 | GBGT1 | -
Alpha-N-Acetylgalactosaminidase | H2O + IV3GalNAca-Gb4Cer → globoside + N-acetylgalactosamine | cytosol | 3.2.1.49 | NAGA | -

Genes: ENSBTAG00000026497, GLA, HEXA, HEXB, HEXD, LOC786974, ENSBTAG00000023407, GBGT1, NAGA, ST3GAL1, ST3GAL4, ST3GAL2, ENSBTAG00000021557, FUT1, ST8SIA1

Subsystem: Glycosphingolipid biosynthesis-globo series